FAD biosynthesis in Pararhodospirillum photometricum DSM 122

Class: Cofactor biosynthesis. Proteins placed by automatic annotation (unreviewed entries).

Sub-pathway: FAD from FMN
Step 1 of 1: FAD synthase (EC 2.7.7.2); riboflavin kinase (EC 2.7.1.26). Genes: RSPPHO_02541 (H6SMN2)
  FMN + ATP + H(+) = FAD + diphosphate [RHEA:17237]
  riboflavin + ATP = FMN + ADP + H(+) [RHEA:14357]
